A KEGG organism pathway
Organism: Actinomadura welshii (Prokaryotes > Bacteria > Actinomycetota > Actinomadura)
The steps and any description are KEGG's general ones. This genome's genes are matched to them by orthology.

[Reactions]
  Penicillin => Penicilloic acid. Penicillin + H2O <=> Penicilloic acid (R06363, EC 3.5.2.6). Catalysed by beta-lactamase class A: ACN3XK_11025, bla (ACN3XK_11040), ACN3XK_11395, bla (ACN3XK_11410).

This pathway is Penicillin and cephalosporin biosynthesis - Actinomadura welshii.
KEGG pathway aws00311
Class: Metabolism > Biosynthesis of other secondary metabolites
